Carbohydrate-active enzymes of one genome, by CAZy family (locus or protein name [GenBank protein]).
Glycoside Hydrolases (GH) in 63 proteins; GlycosylTransferases (GT) in 37 proteins; Polysaccharide Lyases (PL) in 1 proteins; Carbohydrate Esterases (CE) in 5 proteins; Carbohydrate-Binding Modules (CBM) in 13 proteins

GH1
  DSN67_13265 [AXL61633.1]
  DSN67_10065 [AXL61069.1]
  DSN67_14560 [AXL61867.1]
  DSN67_15760 [AXL62085.1]
  DSN67_16635 [AXL62250.1]
  DSN67_04420 [AXL60040.1]
  DSN67_17050 [AXL62327.1]
  DSN67_15670 [AXL62068.1]
GH2
  DSN67_08210 (LacZ) [AXL60728.1]
  DSN67_27805 (LacZ) [AXL64407.1]
  DSN67_27690 (LacZ) [AXL64392.1]
GH3
  DSN67_05760 [AXL60281.1]
  DSN67_13225 [AXL61625.1]
GH4
  DSN67_06820 [AXL60477.1]
  DSN67_23920 [AXL63960.1]
  DSN67_23195 [AXL63435.1]
  DSN67_06450 [AXL60410.1]
  DSN67_08610 [AXL60801.1]
  DSN67_20625 [AXL62980.1]
  DSN67_21000 [AXL63048.1]
GH5+CBM35
  DSN67_15765 [AXL62086.1]
GH8
  DSN67_19945 [AXL62859.1]
  DSN67_19905 [AXL62852.1]
GH13
  DSN67_20220 [AXL62905.1]
  DSN67_23930 (TreC) [AXL63570.1]
  DSN67_09420 [AXL60946.1]
  DSN67_12555 [AXL61512.1]
GH18
  DSN67_06275 [AXL63806.1]
GH23
  DSN67_11925 [AXL61399.1]
  DSN67_24870 [AXL63970.1]
  DSN67_14885 [AXL61929.1]
  DSN67_17395 [AXL62392.1]
  DSN67_22875 [AXL63374.1]
GH23+CBM50+CBM50
  DSN67_01205 [AXL59467.1]
GH31
  DSN67_04445 [AXL60045.1]
GH32
  DSN67_16695 [AXL63910.1]
  DSN67_02615 [AXL59726.1]
GH36
  DSN67_21600 [AXL63156.1]
GH37
  DSN67_11915 (TreA) [AXL61397.1]
  DSN67_19835 (TreF) [AXL62839.1]
GH42
  DSN67_23735 [AXL63532.1]
  DSN67_02200 [AXL59649.1]
GH43
  DSN67_00610 [AXL59365.1]
GH43+CBM91
  DSN67_24165 [AXL63611.1]
  DSN67_17540 [AXL62415.1]
GH53
  DSN67_02195 [AXL59648.1]
GH77
  DSN67_19405 [AXL62755.1]
GH78
  DSN67_09690 [AXL60997.1]
GH102
  DSN67_16270 [AXL62180.1]
GH103
  DSN67_15585 [AXL62051.1]
GH105
  DSN67_12385 [AXL61482.1]
GH186
  DSN67_05540 (MdoG) [AXL60240.1]
  DSN67_09975 (MdoD) [AXL61051.1]
GHnc
  DSN67_20210 [AXL62903.1]
  DSN67_26385 [AXL64199.1]
  DSN67_06965 (fragment) [AXL60503.1]
  DSN67_06970 (fragment) [AXL60504.1]
  DSN67_05715 [AXL60272.1]
GT2
  DSN67_23245 (PgaC) [AXL63444.1]
  DSN67_19715 [AXL62817.1]
  DSN67_20405 [AXL62940.1]
  DSN67_20340 [AXL62929.1]
  DSN67_20415 [AXL62942.1]
  DSN67_19915 (BcsA) [AXL62853.1]
  DSN67_19965 (BcsA) [AXL62862.1]
  DSN67_05545 [AXL60241.1]
GT4
  DSN67_20395 [AXL62938.1]
  DSN67_20400 [AXL62939.1]
  DSN67_05205 [AXL60182.1]
GT4+GT2
  DSN67_24145 [AXL63608.1]
GT5
  DSN67_19450 [AXL62764.1]
GT9
  DSN67_20365 [AXL62934.1]
  DSN67_20360 [AXL62933.1]
  DSN67_06165 [AXL60356.1]
  DSN67_20390 (RfaQ) [AXL62937.1]
  DSN67_20380 (fragment) [AXL63935.1]
GT19
  DSN67_01045 [AXL59446.1]
GT20
  DSN67_12400 [AXL61485.1]
GT26
  DSN67_22100 [AXL63244.1]
GT28
  DSN67_00510 (MurG) [AXL59345.1]
GT30
  DSN67_20410 [AXL62941.1]
GT35
  DSN67_19410 [AXL62756.1]
  DSN67_19445 [AXL62763.1]
GT51
  DSN67_19310 [AXL62737.1]
  DSN67_18515 [AXL62597.1]
  DSN67_00885 (MrcB) [AXL59415.1]
  DSN67_14715 [AXL61896.1]
GT56
  DSN67_22090 [AXL63242.1]
GT73
  DSN67_20370 [AXL62935.1]
GT83
  DSN67_19700 [AXL62814.1]
GT119
  DSN67_00505 [AXL59344.1]
  DSN67_03415 [AXL59874.1]
GT120
  DSN67_22095 [AXL63243.1]
GT121
  DSN67_20375 [AXL63934.1]
PL22
  DSN67_16720 [AXL62266.1]
CE4
  DSN67_09160 (PuuE) [AXL60897.1]
CE4+GH153
  DSN67_23250 [AXL63955.1]
CE8
  DSN67_04095 [AXL59977.1]
CE9
  DSN67_03585 [AXL59898.1]
CE11
  DSN67_00540 (LpxC) [AXL59351.1]
CBM34+GH13
  DSN67_01750 [AXL59562.1]
CBM41+CBM48+GH13
  DSN67_00865 [AXL59412.1]
CBM48+GH13
  DSN67_19465 [AXL62767.1]
  DSN67_19460 [AXL62766.1]
CBM50
  DSN67_16975 [AXL62312.1]
  DSN67_12295 [AXL61464.1]
  DSN67_15950 [AXL62120.1]
  DSN67_08820 [AXL60838.1]

Name of this entry: Klebsiella pneumoniae subsp. pneumoniae JNM8C2.